EMBL GEMs Tolypothrix bouteillei VB521301: Arginine and proline metabolism
Organism: Tolypothrix bouteillei VB521301
32 reactions and 34 genes.
The model file names no subsystems; reactions are grouped by the subsystem or pathway that their identifiers have in BiGG, VMH, KEGG or MetaCyc, so a group may be only a fragment of its pathway.

1. Acetylornithine deacetylase, EC 3.5.1.16
   N2-Acetyl-L-ornithine + H2O → Acetate + Ornithine  (cytosol)

2. Ornithine carbamoyltransferase, EC 2.1.3.3
   Carbamoyl phosphate + Ornithine ⇌ L-Citrulline + H+ + Phosphate  (cytosol)
   Genes: WP_038090793.1

3. Argininosuccinate synthase, EC 6.3.4.5
   L-Aspartate + ATP + L-Citrulline → AMP + N(omega)-(L-Arginino)succinate + H+ + Diphosphate  (cytosol)

4. Argininosuccinate lyase, EC 4.3.2.1
   N(omega)-(L-Arginino)succinate ⇌ L-Arginine + Fumarate  (cytosol)
   Genes: WP_038082978.1

5. Arginine decarboxylase, EC 4.1.1.19
   L-Arginine + H+ → Agmatine + CO2  (cytosol)
   Genes: WP_038083834.1

6. Agmatinase, EC 3.5.3.11
   Agmatine + H2O → Putrescine + Urea  (cytosol)
   Genes: WP_038077646.1

7. Putrescine Transaminase, EC 2.6.1.82
   2-Oxoglutarate + Putrescine → 4-Aminobutanal + L-Glutamate  (cytosol)

8. Aminobutyraldehyde dehydrogenase, EC 1.2.1.3
   4-Aminobutanal + H2O + NAD+ → 4-Aminobutanoate + 2 H+ + NADH  (cytosol)
   Genes: WP_038075203.1 or WP_038105972.1 or WP_050045934.1

9. 4-aminobutyrate transaminase, EC 2.6.1.19
   4-Aminobutanoate + 2-Oxoglutarate → L-Glutamate + Succinic semialdehyde  (cytosol)
   Genes: WP_038076994.1 or WP_038077400.1 or WP_038083722.1

10. N-acetylglutamate synthase, EC 2.3.1.1
   Acetyl-CoA + L-Glutamate → N-Acetyl-L-glutamate + CoA + H+  (cytosol)
   Genes: WP_038085319.1 or WP_038100312.1 or WP_050045343.1

11. Acetylglutamate kinase, EC 2.7.2.8
   N-Acetyl-L-glutamate + ATP → N-Acetyl-L-glutamyl 5-phosphate + ADP  (cytosol)
   Genes: WP_038075045.1

12. N-acetyl-g-glutamyl-phosphate reductase, EC 1.2.1.38
   N-Acetyl-L-glutamate 5-semialdehyde + NADP+ + Phosphate ⇌ N-Acetyl-L-glutamyl 5-phosphate + H+ + NADPH  (cytosol)
   Genes: WP_038089591.1 or WP_038092247.1

13. Acetylornithine transaminase, EC 2.6.1.11
   N2-Acetyl-L-ornithine + 2-Oxoglutarate ⇌ N-Acetyl-L-glutamate 5-semialdehyde + L-Glutamate  (cytosol)
   Genes: WP_038077400.1 or WP_038083722.1

14. Glutamate 5-kinase, EC 2.7.2.11
   ATP + L-Glutamate → ADP + L-Glutamate 5-phosphate  (cytosol)
   Genes: WP_038072217.1 or WP_038085145.1

15. Glutamate-5-semialdehyde dehydrogenase, EC 1.2.1.41
   L-Glutamate 5-phosphate + H+ + NADPH → L-Glutamate 5-semialdehyde + NADP+ + Phosphate  (cytosol)
   Genes: WP_038075274.1 or WP_050045991.1

16. L-glutamate 5-semialdehyde dehydratase (spontaneous)
   L-Glutamate 5-semialdehyde → 1-Pyrroline-5-carboxylate + H+ + H2O  (cytosol)
   Genes: none (spontaneous)

17. 1-pyrroline-5-carboxylate dehydrogenase, EC 1.5.1.12
   1-Pyrroline-5-carboxylate + 2 H2O + NAD+ → L-Glutamate + H+ + NADH  (cytosol)
   Genes: WP_063779454.1

18. 2-keto-4-methylthiobutyrate transamination, EC 2.6.1.5, 2.6.1.57
   L-Glutamate + 2-keto-4-methylthiobutyrate → 2-Oxoglutarate + L-Methionine  (cytosol)

19. Pyrroline-5-carboxylate reductase, EC 1.5.1.2
   1-Pyrroline-5-carboxylate + 2 H+ + NADPH → NADP+ + L-Proline  (cytosol)
   Genes: WP_038071908.1

20. Proline dehydrogenase, EC 1.5.99.8
   FAD + L-Proline → 1-Pyrroline-5-carboxylate + FADH2 + H+  (cytosol)
   Genes: WP_063779454.1

21. Pyrroline-5-carboxylate reductase(nadh), EC 1.5.99.8
   1-Pyrroline-5-carboxylate + 2 H+ + NADH → NAD+ + L-Proline  (cytosol)
   Genes: WP_038071908.1

22. Gamma-hydroxybutyrate dehydrogenase (NADH), EC 1.1.1.61
   H+ + NADH + Succinic semialdehyde ⇌ Gamma-hydroxybutyrate + NAD+  (cytosol)
   Genes: WP_038074180.1

23. Succinate-semialdehyde dehydrogenase (NAD), EC 1.2.1.24
   H2O + NAD+ + Succinic semialdehyde → 2 H+ + NADH + Succinate  (cytosol)
   Genes: WP_038074180.1

24. Succinate-semialdehyde dehydrogenase (NADP), EC 1.2.1.79
   H2O + NADP+ + Succinic semialdehyde → 2 H+ + NADPH + Succinate  (cytosol)
   Genes: WP_038085197.1 or WP_038088466.1

25. Spermidine synthase, EC 2.5.1.16
   S-Adenosylmethioninamine + Putrescine → 5-Methylthioadenosine + H+ + Spermidine  (cytosol)
   Genes: WP_050045369.1

26. Methylthioadenosine nucleosidase, EC 3.2.2.9
   5-Methylthioadenosine + H2O → 5-Methylthio-D-ribose + Adenine  (cytosol)
   Genes: WP_038072636.1

27. 5  methylthioadenosine phosphorylase, EC 2.4.2.28
   5-Methylthioadenosine + Phosphate → Adenine + 5-Methylthio-5-deoxy-D-ribose 1-phosphate  (cytosol)
   Genes: WP_050045371.1

28. 5-methylthioribose-1-phosphate isomerase, EC 5.3.1.23
   5-Methylthio-5-deoxy-D-ribose 1-phosphate ⇌ 5-Methylthio-5-deoxy-D-ribulose 1-phosphate  (cytosol)
   Genes: WP_038081620.1

29. 5-Methylthio-5-deoxy-D-ribulose 1-phosphate dehydratase, EC 4.2.1.109
   5-Methylthio-5-deoxy-D-ribulose 1-phosphate → H2O + 2,3-diketo-5-methylthio-1-phosphopentane  (cytosol)
   Genes: WP_038082650.1

30. 2,3-diketo-5-methylthio-1-phosphopentane degradation reaction
   3 H2O + 2 NAD+ + 2,3-diketo-5-methylthio-1-phosphopentane → Formate + 4 H+ + 2 NADH + Phosphate + 2-keto-4-methylthiobutyrate  (cytosol)

31. Adenosylmethionine decarboxylase, EC 4.1.1.50
   S-Adenosyl-L-methionine + H+ → S-Adenosylmethioninamine + CO2  (cytosol)
   Genes: WP_038081850.1

32. Carbamoyl-phosphate synthase (glutamine-hydrolysing), EC 6.3.5.5
   2 ATP + L-Glutamine + H2O + Bicarbonate → 2 ADP + Carbamoyl phosphate + L-Glutamate + 2 H+ + Phosphate  (cytosol)
   Genes: WP_038072984.1 or (WP_038077690.1 and WP_038088991.1)